# Vitamin B6 metabolism - Acidihalobacter ferrooxydans
KEGG pathway afy00750
Organism: Acidihalobacter ferrooxydans (Prokaryotes > Bacteria > other Gammaproteobacteria > Acidihalobacter)
Genes are placed on KEGG's reference pathway by orthology. The organism may not use every step.
Class: Metabolism > Metabolism of cofactors and vitamins

## Pyridoxal phosphate biosynthesis, erythrose-4P => pyridoxal-P (module M00124, partly present)
(1) D-Erythrose 4-phosphate <=> 4-Phospho-D-erythronate. Reaction R01825. No gene is listed for this step.
(2) 4-Phospho-D-erythronate <=> 2-Oxo-3-hydroxy-4-phosphobutanoate. Reaction R04210. No gene is listed for this step.
(3) 2-Oxo-3-hydroxy-4-phosphobutanoate <=> O-Phospho-4-hydroxy-L-threonine. O-Phospho-4-hydroxy-L-threonine + 2-Oxoglutarate <=> 2-Oxo-3-hydroxy-4-phosphobutanoate + L-Glutamate (R05085, EC 2.6.1.52). Catalysed by phosphoserine aminotransferase: BW247_06625.
(4) O-Phospho-4-hydroxy-L-threonine => 2-Amino-3-oxo-4-phosphonooxybutyrate. O-Phospho-4-hydroxy-L-threonine + NAD+ <=> 2-Amino-3-oxo-4-phosphonooxybutyrate + NADH + H+ (R05681, EC 1.1.1.262). Catalysed by 4-hydroxythreonine-4-phosphate dehydrogenase: BW247_14325.
(5) 2-Amino-3-oxo-4-phosphonooxybutyrate => 3-Amino-2-oxopropyl phosphate. 2-Amino-3-oxo-4-phosphonooxybutyrate <=> 3-Amino-2-oxopropyl phosphate + CO2 (R07406, EC 1.1.1.262). Catalysed by 4-hydroxythreonine-4-phosphate dehydrogenase: BW247_14325.
(6) 3-Amino-2-oxopropyl phosphate => Pyridoxine phosphate. 3-Amino-2-oxopropyl phosphate + 1-Deoxy-D-xylulose 5-phosphate <=> Pyridoxine phosphate + Orthophosphate + 2 H2O (R05838, EC 2.6.99.2). Catalysed by pyridoxine 5-phosphate synthase: BW247_09555.
(7) Pyridoxine phosphate => Pyridoxal phosphate. Pyridoxine phosphate + Oxygen <=> Hydrogen peroxide + Pyridoxal phosphate (R00278, EC 1.4.3.5). Catalysed by pyridoxamine 5'-phosphate oxidase: BW247_00840.

## Further reactions
  O-Phospho-4-hydroxy-L-threonine => 4-Hydroxy-L-threonine. O-Phospho-4-hydroxy-L-threonine + H2O <=> 4-Hydroxy-L-threonine + Orthophosphate (R05086, EC 4.2.3.1). Catalysed by threonine synthase: BW247_11395.
  Pyridoxine <=> Pyridoxal. Pyridoxine + Oxygen <=> Pyridoxal + Hydrogen peroxide (R01711, EC 1.4.3.5). Catalysed by pyridoxamine 5'-phosphate oxidase: BW247_00840.
  Pyridoxamine phosphate => Pyridoxal phosphate. Pyridoxamine phosphate + H2O + Oxygen <=> Pyridoxal phosphate + Ammonia + Hydrogen peroxide (R00277, EC 1.4.3.5). Catalysed by pyridoxamine 5'-phosphate oxidase: BW247_00840.
  Pyridoxamine <=> Pyridoxal. Pyridoxamine + H2O + Oxygen <=> Pyridoxal + Ammonia + Hydrogen peroxide (R01710, EC 1.4.3.5). Catalysed by pyridoxamine 5'-phosphate oxidase: BW247_00840.
